Organism: Hornefia porci. Proteins placed by automatic annotation (unreviewed entries).

Member: phosphate propanoyltransferase (EC 2.3.1.222). Genes: BHK98_03015 (A0A1Q9JFV9), BHK98_00690 (A0A1Q9JL42)
  propanoyl-CoA + phosphate = propanoyl phosphate + CoA [RHEA:28046]

Pathway: 1,2-propanediol degradation (polyol metabolism) in Hornefia porci.
